# Borrelia duttonii Ly

Carbohydrate-active enzymes of this genome, by CAZy family (locus or protein name [GenBank protein]).
Taxonomy ID: 412419
Lineage: cellular organisms; Bacteria; Pseudomonadati; Spirochaetota; Spirochaetia; Spirochaetales; Borreliaceae; Borrelia; Borrelia duttonii
Glycoside Hydrolases (GH) in 6 proteins; GlycosylTransferases (GT) in 6 proteins; Carbohydrate Esterases (CE) in 1 proteins

GH3
  BDU_8 [ACH92966.1]
  BDU_623 [ACH93555.1]
GH23
  BDU_262 [ACH93214.1]
GH63
  BDU_375 [ACH93327.1]
GH77
  BDU_165 (MalQ) [ACH93121.1]
GHnc
  BDU_528 [ACH93469.1]
GT2
  BDU_576 (LgtD) [ACH93513.1]
GT4
  BDU_453 [ACH93398.1]
GT28
  BDU_771 [ACH93694.1]
GT51
  BDU_735 (Pbp-3) [ACH93661.1]
GT119
  BDU_722 (Mreβ-2) [ACH93648.1]
  BDU_305 (FtsW) [ACH93257.1]
CE9
  BDU_152 (NagA) [ACH93108.1]